DTDP-L-rhamnose biosynthesis in Fimbriimonas ginsengisoli Gsoil 348

Class: Carbohydrate biosynthesis. Proteins placed by automatic annotation (unreviewed entries).

Member: dTDP-4-dehydrorhamnose 3,5-epimerase (EC 5.1.3.13). Genes: OP10G_2700 (A0A068NRD2)
  dTDP-4-dehydro-6-deoxy-alpha-D-glucose = dTDP-4-dehydro-beta-L-rhamnose [RHEA:16969]
Other members. Genes: OP10G_0568 (A0A068NKB7)
